GMP biosynthesis in Corynebacterium qintianiae

Class: Purine metabolism. Proteins placed by automatic annotation (unreviewed entries).

Sub-pathway: GMP from XMP (L-Gln route)
Step 1 of 1: GMP synthase (glutamine-hydrolyzing) (EC 6.3.5.2). Genes: guaA (G7Y29_01940, A0A7T0KPF1)
  XMP + L-glutamine + ATP + H2O = GMP + L-glutamate + AMP + diphosphate + 2 H(+) [RHEA:11680]
